# RNA biosynthesis > RNA polymerase II-dependent transcription > transcription initiation > TFIIh basal transcription factor complex > CAK kinase module > cyclin-dependent kinase component

Organism: Davidia involucrata
Source: MapMan bin assignment (PLAZA 5.0)

Genes assigned to this bin (1):
- Dinv10413

Identifier: 15.3.3.5.2.2
Parent bin: RNA biosynthesis > RNA polymerase II-dependent transcription > transcription initiation > TFIIh basal transcription factor complex > CAK kinase module
